Pyruvate fermentation to lactate in Brachyspira suanatina

Class: Fermentation. Proteins placed by automatic annotation (unreviewed entries).

Sub-pathway: (S)-lactate from pyruvate
Step 1 of 1: L-lactate dehydrogenase (EC 1.1.1.27). Genes: ldh (BRSU_2543, A0A0G4KAG9)
  (S)-lactate + NAD(+) = pyruvate + NADH + H(+) [RHEA:23444]
